Reactions with no subsystem in Meleagris gallopavo
Subsystem of Path2Models BMID000000140345, a genome-scale metabolic model of Meleagris gallopavo. It holds 20 reactions and 25 genes.

1. Uridine triphosphate:AMP phosphotransferase (MNXR59118_i), EC 2.7.4.10
   H(+) + UDP + ADP ⇌ UTP (3-) + AMP  (intracellular)
   Genes: AK3

2. R03157 (MNXR15262_i), EC 3.1.2.4, 6.2.1.-
   CoA + ATP + 3-hydroxypropanoate ⇌ 3-hydroxypropanoyl-CoA(4-) + ADP + phosphate  (intracellular)
   Genes: HIBCH

3. 3-methyl-2-oxobutanoate:[dihydrolipoyllysine-residue (2-methylpropanoyl)transferase] lipoyllysine 2-oxidoreductase (decarboxylating, acceptor-2-methylpropanoylating) (MNXR48459_i), EC 1.2.4.4
   H(+) + 3-methyl-2-oxobutanoate + Enzyme N6-(lipoyl)lysine ⇌ CO(2) + [Dihydrolipoyllysine-residue (2-methylpropanoyl)transferase] S-(2-methylpropanoyl)dihydrolipoyllysine  (intracellular)
   Genes: BCKDHB

4. (S)-3-Methyl-2-oxopentanoate:[dihydrolipoyllysine-residue (2-methylpropanoyl)transferase] lipoyllysine 2-oxidoreductase (decarboxylating, acceptor-2-methylpropanoylating) (MNXR48658_i), EC 1.2.4.4
   H(+) + (S)-3-methyl-2-oxovalerate + Enzyme N6-(lipoyl)lysine ⇌ CO(2) + [Dihydrolipoyllysine-residue (2-methylpropanoyl)transferase] S-(2-methylbutanoyl)dihydrolipoyllysine  (intracellular)
   Genes: BCKDHB

5. 4-methyl-2-oxopentanoate:[dihydrolipoyllysine-residue (2-methylpropanoyl)transferase] lipoyllysine 2-oxidoreductase (decarboxylating, acceptor-2-methylpropanoylating) (MNXR48460_i), EC 1.2.4.4
   H(+) + 4-methyl-2-oxopentanoate + Enzyme N6-(lipoyl)lysine ⇌ CO(2) + [Dihydrolipoyllysine-residue (2-methylpropanoyl)transferase] S-(3-methylbutanoyl)dihydrolipoyllysine  (intracellular)
   Genes: BCKDHB

6. pyruvate:NAD+ 2-oxidoreductase (CoA-acetylating) (MNXR4132_i), EC 1.2.1.-, 1.2.1.51, 1.2.4.1, 1.8.1.4, 2.3.1.12
   CoA + pyruvate + NAD(+) ⇌ NADH(2-) + CO(2) + acetyl-CoA(4-)  (intracellular)
   Genes: PDHA1 or PDHX or PDHB or DLD or DLAT

7. Acetyl-CoA:carbon-dioxide ligase (ADP-forming) (MNXR48676_i), EC 6.4.1.2
   acetyl-CoA(4-) + Carboxybiotin-carboxyl-carrier protein ⇌ malonyl-CoA(5-) + Holo-[carboxylase]  (intracellular)
   Genes: ACACB

8. biotin-carboxyl-carrier-protein:carbon-dioxide ligase (ADP-forming) (MNXR48675_i), EC 6.3.4.14
   ATP + bicarbonate + Holo-[carboxylase] ⇌ Carboxybiotin-carboxyl-carrier protein + ADP + phosphate  (intracellular)
   Genes: ACACB

9. 2-Oxoglutarate dehydrogenase complex (MNXR595_i), EC 1.2.1.52, 1.2.4.2, 1.8.1.4, 2.3.1.61
   CoA + 2-oxoglutarate + NAD(+) ⇌ NADH(2-) + CO(2) + succinyl-CoA(5-)  (intracellular)
   Genes: DLST or OGDHL or DLD or OGDH

10. 2-oxoglutarate:[dihydrolipoyllysine-residue succinyltransferase]-lipoyllysine 2-oxidoreductase (decarboxylating, acceptor-succinylating) (MNXR48458_i), EC 1.2.4.2
   2 H(+) + 2-oxoglutarate + Enzyme N6-(lipoyl)lysine ⇌ CO(2) + [Dihydrolipoyllysine-residue succinyltransferase] S-succinyldihydrolipoyllysine  (intracellular)
   Genes: DLST or OGDHL or DLD or OGDH

11. Lactaldehyde:NAD+ 1-oxidoreductase (MNXR15070_i), EC 1.1.1.21
   H(+) + NADH(2-) + methylglyoxal ⇌ lactaldehyde + NAD(+)  (intracellular)
   Genes: LOC100545668

12. Propane-1,2-diol:NAD+ 1-oxidoreductase (MNXR15079_i), EC 1.1.1.21
   H(+) + lactaldehyde + NADPH ⇌ propane-1,2-diol + NADP(+)  (intracellular)
   Genes: LOC100545668

13. squalene synthase (MNXR55919_i), EC 2.5.1.21
   H(+) + 2 Farnesyl diphosphate + NADPH ⇌ 2 diphosphate(3-) + squalene + NADP(+)  (intracellular)
   Genes: FDFT1

14. 2-Propyn-1-al:NAD+ oxidoreductase (MNXR15207_i), EC 1.2.1.3
   H2O + prop-2-ynal + NAD(+) ⇌ 2 H(+) + NADH(2-) + propynoate  (intracellular)
   Genes: ALDH9A1 or ALDH2

15. citrate hydroxymutase (MNXR30608_i), EC 4.2.1.3
   isocitrate(3-) ⇌ citrate  (intracellular)
   Genes: ACO2

16. methanol:hydrogen-peroxide oxidoreductase (MNXR4427_i), EC 1.11.1.21, 1.11.1.6, 1.11.1.7
   2 H2O + formaldehyde ⇌ methanol + hydrogen peroxide  (intracellular)
   Genes: PRDX6 or CAT

17. succinate:acceptor oxidoreductase (MNXR56677_i), EC 1.3.99.1
   AH2 + fumarate(2-) ⇌ succinate(2-) + an oxidized electron acceptor  (intracellular)
   Genes: SDHB or SDHA or SDHC

18. BIOMASS_REACTION
   glycine + L-tyrosine zwitterion + L-aspartate(1-) + L-lysinium(1+) + L-threonine zwitterion + L-isoleucine zwitterion + L-leucine zwitterion + L-valine zwitterion + L-argininium(1+) + L-asparagine zwitterion + glutamate(1-) + L-glutamine zwitterion + L-proline + L-histidine zwitterion + L-alanine zwitterion + L-serine + L-cysteine zwitterion + L-methionine zwitterion + L-phenylalanine + L-tryptophan zwitterion + AMP + GMP(3-) + CMP + UMP(2-) + dAMP + dGMP(2-) + dCMP(2-) + dTMP + glycogen + ATP → ADP + phosphate + biomass  (biomass)

19. 3'-Phosphoadenylylsulfate:chondroitin 4'-sulfotransferase (MNXR14970_i), EC 2.8.2.5
   3'-phosphoadenosine-5'-phosphosulfate + Chondroitin ⇌ Chondroitin 4-sulfate + adenosine 3',5'-bisphosphate  (intracellular)
   Genes: CHST11 or CHST12

20. 3'-phosphoadenylyl-sulfate:alcohol sulfotransferase (MNXR57157_i), EC 2.8.2.2
   H(+) + adenosine 3',5'-bisphosphate + alkyl sulfate ⇌ 3'-phosphoadenosine-5'-phosphosulfate + a primary alcohol  (intracellular)
   Genes: LOC100539904

Genes: ACACB, AK3, LOC100545668, HIBCH, ALDH9A1, ALDH2, CHST11, CHST12, LOC100539904, BCKDHB, ACO2, FDFT1, PRDX6, CAT, PDHA1, PDHX, PDHB, DLD, DLAT, DLST, OGDHL, OGDH, SDHB, SDHA, SDHC